# Nlrp1b
Organism: Mus musculus (translated from human by orthology)
Identifier: Q2LKV5
Protein name: NACHT, LRR and PYD domains-containing protein 1b allele 3

Regulation collected from pathway and interaction resources:
Casp1 (Caspase-1) inhibits Nlrp1b [HINT, HPRD, InnateDB, IntAct, Macrophage; PMID 17418785, 18511561, 15107016, 21252346, 11051551, 11432859, 11536016, 12191486, 15383541]
Cop1 (E3 ubiquitin-protein ligase COP1) inhibits Nlrp1b [Macrophage; PMID 11051551, 11432859, 11536016, 15383541]
Bcl2 (Apoptosis regulator Bcl-2) inhibits Nlrp1b [DIP, HINT, HPRD, IntAct, KEGG; PMID 19223583, 17418785]
Bcl2l1 (Bcl-2-like protein 1) inhibits Nlrp1b [DIP, HINT, HPRD, IntAct, KEGG, SPIKE; PMID 19223583, 17418785]
Nod2 (Nucleotide-binding oligomerization domain-containing protein 2) activates Nlrp1b [InnateDB, KEGG; PMID 18511561, 19337385]
Ar (Androgen receptor) regulates transcription of Nlrp1b [HTRIdb; PMID 20610535]
Creb1 (Cyclic AMP-responsive element-binding protein 1) induces transcription of Nlrp1b [ExTRI, NTNU.Curated; PMID 15285719]
Binding partners, no direction known: Card6 [DeathDomain, InnateDB; PMID 12775719]; Nlrc4 [DeathDomain, InnateDB; PMID 11472070, 15107016]; Nlrp1b [HINT, HPRD, InnateDB; PMID 33420028, 33420033, 33731932, 11076957, 21252346]; Pycard [DeathDomain, HPRD, InnateDB, KEGG, Macrophage, SPIKE, Wang; PMID 17418785, 19066616, 19401709, 21252346, 12191486, 17349957, 17382568, 11250163]